phaeogem Schizocladia ischiensis: 2-methyl-branched fatty acid beta-oxidation
Organism: Schizocladia ischiensis
14 reactions and 23 genes.

reaction | equation | compartment | EC | gene rule | PMID
medium-chain fatty acid-CoA ligase | a short-chain 2-methyl-branched fatty acid + CoA + ATP → a short-chain 2-methyl fatty acyl-CoA + diphosphate + AMP | cytosol | - | (S_ischiensis_contig23_6979_1) or (S_ischiensis_contig5_14496_1) | -
RXN-21774 | a short-chain 2-methyl fatty acyl-CoA + an oxidized electron-transfer flavoprotein + H+ → a short-chain (2E)-2-methyl-2-enoyl-CoA + a reduced electron-transfer flavoprotein | cytosol | - | S_ischiensis_contig19_5006_1 | -
enoyl-CoA hydratase | a short-chain (2E)-2-methyl-2-enoyl-CoA + H2O → a short-chain (3S)-3-hydroxy-2-methylacyl-CoA | cytosol | - | (S_ischiensis_contig14_3169_1) or (S_ischiensis_contig19_4966_1) or (S_ischiensis_contig22_6702_1) or (S_ischiensis_contig7_18396_1) or (S_ischiensis_contig16_4060_1) or (S_ischiensis_contig15_3821_1) or (S_ischiensis_contig69_17865_1) or (S_ischiensis_contig32_10150_1) | -
RXN-21782 | a short-chain (3S)-3-hydroxy-2-methylacyl-CoA + NAD+ → a short-chain 2-methyl-3-oxoacyl-CoA + NADH + H+ | cytosol | - | S_ischiensis_contig37_11347_1 | -
RXN-21785 | a short-chain 2-methyl-3-oxoacyl-CoA + CoA → a short-chain 2-methyl fatty acyl-CoA + propanoyl-CoA | cytosol | - | (S_ischiensis_contig23_7149_1) or (S_ischiensis_contig14_3169_1) or (S_ischiensis_contig54_15215_1) or (S_ischiensis_contig19_4966_1) or (S_ischiensis_contig20_6170_1) or (S_ischiensis_contig3_9077_1) | -
medium-chain fatty acid-CoA ligase | a medium-chain 2-methyl-branched fatty acid + CoA + ATP → a medium-chain 2-methyl fatty acyl-CoA + AMP + diphosphate | cytosol | - | (S_ischiensis_contig23_6979_1) or (S_ischiensis_contig5_14496_1) | -
RXN-21775 | a medium-chain 2-methyl fatty acyl-CoA + an oxidized electron-transfer flavoprotein + H+ → a medium-chain (2E)-2-methyl-2-enoyl-CoA + a reduced electron-transfer flavoprotein | cytosol | - | (S_ischiensis_contig45_13226_1) or (S_ischiensis_contig19_4988_1) | -
enoyl-CoA hydratase | H2O + a medium-chain (2E)-2-methyl-2-enoyl-CoA → a medium-chain (3S)-3-hydroxy-2-methylacyl-CoA | cytosol | - | (S_ischiensis_contig14_3169_1) or (S_ischiensis_contig19_4966_1) or (S_ischiensis_contig22_6702_1) or (S_ischiensis_contig7_18396_1) or (S_ischiensis_contig16_4060_1) or (S_ischiensis_contig15_3821_1) or (S_ischiensis_contig69_17865_1) or (S_ischiensis_contig32_10150_1) | -
3-hydroxyacyl-CoA dehydrogenase | a medium-chain (3S)-3-hydroxy-2-methylacyl-CoA + NAD+ → a medium-chain 2-methyl-3-oxoacyl-CoA + NADH + H+ | cytosol | - | (S_ischiensis_contig13_3012_1) or (S_ischiensis_contig16_4060_1) or (S_ischiensis_contig4_12035_1) or (S_ischiensis_contig15_3821_1) or (S_ischiensis_contig19_4966_1) or (S_ischiensis_contig14_3169_1) or (S_ischiensis_contig37_11347_1) or (S_ischiensis_contig15_3853_1) or (S_ischiensis_contig29_8847_1) or (S_ischiensis_contig39_11715_1) | -
RXN-21786 | a medium-chain 2-methyl-3-oxoacyl-CoA + CoA → a medium-chain 2-methyl fatty acyl-CoA + propanoyl-CoA | cytosol | - | (S_ischiensis_contig19_4966_1) or (S_ischiensis_contig54_15215_1) or (S_ischiensis_contig14_3169_1) or (S_ischiensis_contig23_7149_1) or (S_ischiensis_contig20_6170_1) or (S_ischiensis_contig3_9077_1) | -
long-chain-acyl-CoA dehydrogenase | a long-chain 2-methyl fatty acyl-CoA + an oxidized electron-transfer flavoprotein + H+ → a long-chain (2E)-2-methyl-2-enoyl-CoA + a reduced electron-transfer flavoprotein | cytosol | - | S_ischiensis_contig45_13226_1 | -
enoyl-CoA hydratase | a long-chain (2E)-2-methyl-2-enoyl-CoA + H2O → a long-chain (3S)-3-hydroxy-2-methylacyl-CoA | cytosol | - | (S_ischiensis_contig14_3169_1) or (S_ischiensis_contig19_4966_1) or (S_ischiensis_contig22_6702_1) or (S_ischiensis_contig7_18396_1) or (S_ischiensis_contig16_4060_1) or (S_ischiensis_contig15_3821_1) or (S_ischiensis_contig69_17865_1) or (S_ischiensis_contig32_10150_1) | -
3-hydroxyacyl-CoA dehydrogenase | a long-chain (3S)-3-hydroxy-2-methylacyl-CoA + NAD+ → a long-chain 2-methyl-3-oxoacyl-CoA + NADH + H+ | cytosol | - | (S_ischiensis_contig37_11347_1) or (S_ischiensis_contig4_12035_1) or (S_ischiensis_contig19_4966_1) or (S_ischiensis_contig14_3169_1) or (S_ischiensis_contig39_11715_1) or (S_ischiensis_contig16_4060_1) or (S_ischiensis_contig15_3821_1) or (S_ischiensis_contig13_3012_1) or (S_ischiensis_contig15_3853_1) or (S_ischiensis_contig29_8847_1) | -
RXN-21787 | a long-chain 2-methyl-3-oxoacyl-CoA + CoA → a long-chain 2-methyl fatty acyl-CoA + propanoyl-CoA | cytosol | - | (S_ischiensis_contig19_4966_1) or (S_ischiensis_contig54_15215_1) or (S_ischiensis_contig14_3169_1) or (S_ischiensis_contig23_7149_1) or (S_ischiensis_contig20_6170_1) or (S_ischiensis_contig3_9077_1) | -

Genes: S_ischiensis_contig23_6979_1, S_ischiensis_contig5_14496_1, S_ischiensis_contig19_5006_1, S_ischiensis_contig45_13226_1, S_ischiensis_contig19_4988_1, S_ischiensis_contig14_3169_1, S_ischiensis_contig19_4966_1, S_ischiensis_contig22_6702_1, S_ischiensis_contig7_18396_1, S_ischiensis_contig16_4060_1, S_ischiensis_contig15_3821_1, S_ischiensis_contig69_17865_1, S_ischiensis_contig32_10150_1, S_ischiensis_contig37_11347_1, S_ischiensis_contig13_3012_1, S_ischiensis_contig4_12035_1, S_ischiensis_contig15_3853_1, S_ischiensis_contig29_8847_1, S_ischiensis_contig39_11715_1, S_ischiensis_contig23_7149_1, S_ischiensis_contig54_15215_1, S_ischiensis_contig20_6170_1, S_ischiensis_contig3_9077_1